Organism: Trichoderma virens Gv29-8. Proteins placed by automatic annotation (unreviewed entries).

Member: pyridoxal 5'-phosphate synthase (glutamine hydrolyzing) (EC 4.3.3.6). Genes: TRIVIDRAFT_76510 (G9N5S2)
  aldehydo-D-ribose 5-phosphate + D-glyceraldehyde 3-phosphate + L-glutamine = pyridoxal 5'-phosphate + L-glutamate + phosphate + 3 H2O + H(+) [RHEA:31507]

Pathway: pyridoxal 5'-phosphate biosynthesis (cofactor biosynthesis) in Trichoderma virens Gv29-8.
